Gluconeogenesis in Falsigemmobacter intermedius

Class: Carbohydrate biosynthesis. Proteins placed by automatic annotation (unreviewed entries).

Member: glucose-6-phosphate isomerase (EC 5.3.1.9). Genes: pgi (EP867_14380, A0A3S3YEY6)
  alpha-D-glucose 6-phosphate = beta-D-fructose 6-phosphate [RHEA:11816]
Member: triose-phosphate isomerase (EC 5.3.1.1). Genes: tpiA (EP867_11510, A0A444MAX5)
  D-glyceraldehyde 3-phosphate = dihydroxyacetone phosphate [RHEA:18585]
Member: phosphoenolpyruvate carboxykinase (ATP) (EC 4.1.1.49). Genes: pckA (EP867_11070, A0A444MAP9)
  oxaloacetate + ATP = phosphoenolpyruvate + ADP + CO2 [RHEA:18617]
